AGORA2 Erysipelatoclostridium ramosum ERR1203924: Vitamin B6 metabolism
Organism: Erysipelatoclostridium ramosum ERR1203924
7 reactions and 4 genes.

1. Erythrose 4-phosphate dehydrogenase (E4PD), EC 1.2.1.72
   D-Erythrose 4-phosphate + H2O + NAD+ ⇌ 4-Phospho-D-erythronate + 2 H+ + NADH  (cytosol)
   Genes: ERR1203924.contigs.RAST.CDS.709

2. Pyridoxine biosynthesis glutamine amidotransferase (PLPS), EC 2.4.2.-
   Glyceraldehyde 3-phosphate + L-glutamine + D-ribulose 5-phosphate(2-) → L-glutamate + 3 H2O + H+ + phosphate + Pyridoxal 5-phosphate  (cytosol)

3. O-Phospho-4-hydroxy-L-threonine:2-oxoglutarate aminotransferase (OHPBAT), EC 2.6.1.52
   L-glutamate + 2-Oxo-3-hydroxy-4-phosphobutanoate ⇌ 2-Oxoglutarate + O-Phospho-4-hydroxy-L-threonine  (cytosol)
   Genes: ERR1203924.contigs.RAST.CDS.1012

4. 4-Hydroxy-L-threonine synthase (4HTHRS), EC 4.2.3.1
   H2O + O-Phospho-4-hydroxy-L-threonine → 4-Hydroxy-L-threonine + phosphate  (cytosol)
   Genes: ERR1203924.contigs.RAST.CDS.2981

5. Pyridoxamine Kinase (PYDAMK), EC 2.7.1.35
   ATP + Pyridoxamine → ADP + H+ + Pyridoxamine 5-phosphate  (cytosol)
   Genes: ERR1203924.contigs.RAST.CDS.577

6. Pyridoxal Kinase (PYDXK), EC 2.7.1.35
   ATP + Pyridoxal → ADP + H+ + Pyridoxal 5-phosphate  (cytosol)
   Genes: ERR1203924.contigs.RAST.CDS.577

7. Pyridoxine Kinase (PYDXNK), EC 2.7.1.35
   ATP + Pyridoxine → ADP + H+ + Pyridoxine 5-phosphate  (cytosol)
   Genes: ERR1203924.contigs.RAST.CDS.577

Genes: ERR1203924.contigs.RAST.CDS.2981, ERR1203924.contigs.RAST.CDS.709, ERR1203924.contigs.RAST.CDS.1012, ERR1203924.contigs.RAST.CDS.577